L-arabinose degradation via L-ribulose in Homoserinimonas aerilata

Class: Carbohydrate degradation. Proteins placed by automatic annotation (unreviewed entries).

Sub-pathway: D-xylulose 5-phosphate from L-arabinose (bacterial route)
Step 1 of 3: L-arabinose isomerase (EC 5.3.1.4). Genes: araA (FB562_1923, A0A542YL61)
  beta-L-arabinopyranose = L-ribulose [RHEA:14821]
Step 2 of 3: ribulokinase (EC 2.7.1.16). Genes: araB (FB562_1925, A0A542YL47)
  L-ribulose + ATP = L-ribulose 5-phosphate + ADP + H(+) [RHEA:22072]
  D-ribulose + ATP = D-ribulose 5-phosphate + ADP + H(+) [RHEA:17601]
